L-isoleucine biosynthesis in Kurthia sibirica

Class: Amino-acid biosynthesis. Proteins placed by automatic annotation (unreviewed entries).

Sub-pathway: 2-oxobutanoate from L-threonine
Step 1 of 1: threonine ammonia-lyase (EC 4.3.1.19). Genes: ilvA (DEX24_15475, A0A2U3AH33)
  L-threonine = 2-oxobutanoate + NH4(+) [RHEA:22108]

Sub-pathway: L-isoleucine from 2-oxobutanoate
Step 1 of 4: acetolactate synthase (EC 2.2.1.6). Genes: ilvB (DEX24_08720, A0A2U3ALI4), DEX24_08725 (A0A2U3ALM8)
  2 pyruvate + H(+) = (2S)-2-acetolactate + CO2 [RHEA:25249]
Step 2 of 4: ketol-acid reductoisomerase (NADP(+)) (EC 1.1.1.86); ketol-acid reductoisomerase [NAD(P)(+)] (EC 1.1.1.383). Genes: ilvC (DEX24_08730, A0A2U3ALI9)
  (2R)-2,3-dihydroxy-3-methylbutanoate + NADP(+) = (2S)-2-acetolactate + NADPH + H(+) [RHEA:22068]
  (2R,3R)-2,3-dihydroxy-3-methylpentanoate + NADP(+) = (S)-2-ethyl-2-hydroxy-3-oxobutanoate + NADPH + H(+) [RHEA:13493]
Step 3 of 4: dihydroxy-acid dehydratase (EC 4.2.1.9). Genes: ilvD (DEX24_08715, A0A2U3ALM6)
  (2R,3R)-2,3-dihydroxy-3-methylpentanoate = (S)-3-methyl-2-oxopentanoate + H2O [RHEA:27694]
  (2R)-2,3-dihydroxy-3-methylbutanoate = 3-methyl-2-oxobutanoate + H2O [RHEA:24809]
Step 4 of 4: branched-chain-amino-acid transaminase (EC 2.6.1.42). Genes: ilvE (DEX24_08710, A0A2U3ALM7)
  L-valine + 2-oxoglutarate = 3-methyl-2-oxobutanoate + L-glutamate [RHEA:24813]
  L-isoleucine + 2-oxoglutarate = (S)-3-methyl-2-oxopentanoate + L-glutamate [RHEA:24801]
  L-leucine + 2-oxoglutarate = 4-methyl-2-oxopentanoate + L-glutamate [RHEA:18321]
